MapMan bin: Protein modification > phosphorylation > STE protein kinase superfamily > protein kinase (MAP3K-MEKK)
Species: Panicum hallii
Database: MapMan bin assignment (PLAZA 5.0)
Identifier: 18.4.2.2
Parent bin: Protein modification > phosphorylation > STE protein kinase superfamily

Genes assigned to this bin (21):
Pahal.6G201000, Pahal.7G251400, Pahal.9G523700, Pahal.2G253300, Pahal.7G324800, Pahal.3G479700, Pahal.8G105500, Pahal.7G155600, Pahal.9G502200, Pahal.3G194700, Pahal.1G156100, Pahal.1G413400, Pahal.1G339900, Pahal.1G266700, Pahal.9G122800, Pahal.5G193100, Pahal.5G193000, Pahal.9G076300, Pahal.2G011400, Pahal.8G078500, Pahal.9G122700
